Pathway: Glycolysis / Gluconeogenesis - Kluyvera genomosp. 3
KEGG pathway kgn00010
Organism: Kluyvera genomosp. 3 (Prokaryotes > Bacteria > Enterobacteria > Kluyvera)
The steps and any description are KEGG's general ones. This genome's genes are matched to them by orthology.
Only part of this genome's gene assignments is listed here.
Class: Metabolism > Carbohydrate metabolism

[Glycolysis (Embden-Meyerhof pathway), glucose => pyruvate (module M00001, complete in this genome)]
Step 1: alpha-D-Glucose => alpha-D-Glucose 6-phosphate. ATP + alpha-D-Glucose <=> ADP + alpha-D-Glucose 6-phosphate (R01786, EC 2.7.1.2). Catalysed by glucokinase: glk (GY169_06685).
Step 2: alpha-D-Glucose 6-phosphate <=> D-Fructose 6-phosphate (R13199, EC 5.3.1.9). Catalysed by glucose-6-phosphate isomerase: pgi (GY169_22045).
Step 3: D-Fructose 6-phosphate => D-Fructose 1,6-bisphosphate. ATP + D-Fructose 6-phosphate <=> ADP + D-Fructose 1,6-bisphosphate (R00756, EC 2.7.1.11). Catalysed by 6-phosphofructokinase 1: pfkA (GY169_23030); 6-phosphofructokinase 2: pfkB (GY169_10700).
Step 4: D-Fructose 1,6-bisphosphate <=> Glycerone phosphate + D-Glyceraldehyde 3-phosphate (R01068, EC 4.1.2.13). Catalysed by fructose-bisphosphate aldolase, class II: fbaA (GY169_04180); fructose-bisphosphate aldolase, class I: fbaB (GY169_08215).
Step 5: Glycerone phosphate <=> D-Glyceraldehyde 3-phosphate. D-Glyceraldehyde 3-phosphate <=> Glycerone phosphate (R01015, EC 5.3.1.1). Catalysed by triosephosphate isomerase (TIM): tpiA (GY169_00955).
Step 6: D-Glyceraldehyde 3-phosphate <=> 3-Phospho-D-glyceroyl phosphate. D-Glyceraldehyde 3-phosphate + Orthophosphate + NAD+ <=> 3-Phospho-D-glyceroyl phosphate + NADH + H+ (R01061, EC 1.2.1.12). Catalysed by glyceraldehyde 3-phosphate dehydrogenase (phosphorylating): gap (GY169_10985), gapA (GY169_14160).
Step 7: 3-Phospho-D-glyceroyl phosphate <=> 3-Phospho-D-glycerate. ATP + 3-Phospho-D-glycerate <=> ADP + 3-Phospho-D-glyceroyl phosphate (R01512, EC 2.7.2.3). Catalysed by phosphoglycerate kinase: pgk (GY169_04175).
Step 8: 3-Phospho-D-glycerate <=> 2-Phospho-D-glycerate. 2-Phospho-D-glycerate <=> 3-Phospho-D-glycerate (R01518, EC 5.4.2.11, 5.4.2.12). Catalysed by 2,3-bisphosphoglycerate-dependent phosphoglycerate mutase: gpmA (GY169_16605); 2,3-bisphosphoglycerate-independent phosphoglycerate mutase: gpmM (GY169_01220); 2,3-bisphosphoglycerate-dependent phosphoglycerate mutase: gpmB (GY169_20145).
Step 9: 2-Phospho-D-glycerate <=> Phosphoenolpyruvate. 2-Phospho-D-glycerate <=> Phosphoenolpyruvate + H2O (R00658, EC 4.2.1.11). Catalysed by enolase 1/2/3: eno (GY169_04985).
Step 10: Phosphoenolpyruvate => Pyruvate. ATP + Pyruvate <=> ADP + Phosphoenolpyruvate (R00200, EC 2.7.1.40). Catalysed by pyruvate kinase: pyk (GY169_09445), pykF (GY169_13020).

[Gluconeogenesis, oxaloacetate => fructose-6P (module M00003, complete in this genome)]
Step 1: Oxaloacetate => Phosphoenolpyruvate. ATP + Oxaloacetate <=> ADP + Phosphoenolpyruvate + CO2 (R00341, EC 4.1.1.49). Catalysed by phosphoenolpyruvate carboxykinase (ATP): pckA (GY169_02130).
Step 2: Phosphoenolpyruvate <=> 2-Phospho-D-glycerate. Reaction R00658 (eno), as in step 9 of module M00001.
Step 3: 2-Phospho-D-glycerate <=> 3-Phospho-D-glycerate. Reaction R01518 (gpmA, gpmM, gpmB), as in step 8 of module M00001.
Step 4: 3-Phospho-D-glycerate <=> 3-Phospho-D-glyceroyl phosphate. Reaction R01512 (pgk), as in step 7 of module M00001.
Step 5: 3-Phospho-D-glyceroyl phosphate <=> D-Glyceraldehyde 3-phosphate. Reaction R01061 (gap, gapA), as in step 6 of module M00001.
Step 6: D-Glyceraldehyde 3-phosphate <=> Glycerone phosphate. Reaction R01015 (tpiA), as in step 5 of module M00001.
Step 7: Glycerone phosphate + D-Glyceraldehyde 3-phosphate <=> D-Fructose 1,6-bisphosphate. Reaction R01068 (fbaA, fbaB), as in step 4 of module M00001.
Step 8: D-Fructose 1,6-bisphosphate => D-Fructose 6-phosphate. D-Fructose 1,6-bisphosphate + H2O <=> D-Fructose 6-phosphate + Orthophosphate (R00762, EC 3.1.3.11). Catalysed by fructose-1,6-bisphosphatase II: glpX (GY169_00975); fructose-1,6-bisphosphatase I: fbp (GY169_21030).

[Pyruvate oxidation, pyruvate => acetyl-CoA (module M00307, complete in this genome)]
Step 1: Pyruvate + Thiamin diphosphate => 2-(alpha-Hydroxyethyl)thiamine diphosphate. Pyruvate + Thiamin diphosphate <=> 2-(alpha-Hydroxyethyl)thiamine diphosphate + CO2 (R00014, EC 1.2.4.1). Catalysed by pyruvate dehydrogenase E1 component: aceE (GY169_19435).
Step 2: 2-(alpha-Hydroxyethyl)thiamine diphosphate + Enzyme N6-(lipoyl)lysine <=> [Dihydrolipoyllysine-residue acetyltransferase] S-acetyldihydrolipoyllysine + Thiamin diphosphate (R03270, EC 1.2.4.1). Catalysed by pyruvate dehydrogenase E1 component: aceE.
Step 3: [Dihydrolipoyllysine-residue acetyltransferase] S-acetyldihydrolipoyllysine <=> Acetyl-CoA + Enzyme N6-(dihydrolipoyl)lysine. Acetyl-CoA + Enzyme N6-(dihydrolipoyl)lysine <=> CoA + [Dihydrolipoyllysine-residue acetyltransferase] S-acetyldihydrolipoyllysine (R02569, EC 2.3.1.12). Catalysed by pyruvate dehydrogenase E2 component (dihydrolipoyllysine-residue acetyltransferase): aceF (GY169_19430).
- Alternative to steps 1-3: Pyruvate => Acetyl-CoA. Pyruvate + CoA + NAD+ <=> Acetyl-CoA + CO2 + NADH + H+ (R00209, EC 1.2.1.104). Catalysed by pyruvate dehydrogenase E1 component: aceE; dihydrolipoyl dehydrogenase: lpdA (GY169_19425); pyruvate dehydrogenase E2 component (dihydrolipoyllysine-residue acetyltransferase): aceF. Alternatively: 2 Reduced ferredoxin + Acetyl-CoA + CO2 + 2 H+ <=> 2 Oxidized ferredoxin + Pyruvate + CoA (R01196, EC 1.2.7.1). Catalysed by pyruvate-ferredoxin/flavodoxin oxidoreductase: nifJ (GY169_12940). Alternatively: Pyruvate + CoA + Oxidized flavodoxin <=> Acetyl-CoA + CO2 + Reduced flavodoxin (R10866, EC 1.2.8.1). Catalysed by pyruvate-ferredoxin/flavodoxin oxidoreductase: nifJ.
Step 4: Enzyme N6-(dihydrolipoyl)lysine <=> Enzyme N6-(lipoyl)lysine. Enzyme N6-(dihydrolipoyl)lysine + NAD+ <=> Enzyme N6-(lipoyl)lysine + NADH + H+ (R07618, EC 1.8.1.4). Catalysed by dihydrolipoyl dehydrogenase: lpdA.

[Further reactions]
- alpha-D-Glucose <=> beta-D-Glucose (R01602, EC 5.1.3.3). Catalysed by aldose 1-epimerase: galM (GY169_16600).
- beta-D-Glucose => beta-D-Glucose 6-phosphate. ATP + beta-D-Glucose <=> ADP + beta-D-Glucose 6-phosphate (R01600, EC 2.7.1.2). Catalysed by glucokinase: glk.
- alpha-D-Glucose 6-phosphate <=> beta-D-Glucose 6-phosphate (R02739, EC 5.1.3.15, 5.3.1.9). Catalysed by glucose-6-phosphate 1-epimerase: GY169_14165; glucose-6-phosphate isomerase: pgi.
- alpha-D-Glucose 6-phosphate <=> beta-D-Fructose 6-phosphate (R02740, EC 5.3.1.9). Catalysed by glucose-6-phosphate isomerase: pgi.
- Pyruvate <=> Phosphoenolpyruvate. ATP + Pyruvate + H2O <=> AMP + Phosphoenolpyruvate + Orthophosphate (R00199, EC 2.7.9.2). Catalysed by pyruvate, water dikinase: ppsA (GY169_10805).
- Acetate => Acetyl-CoA. ATP + Acetate + CoA <=> AMP + Diphosphate + Acetyl-CoA (R00235, EC 6.2.1.1). Catalysed by acetyl-CoA synthetase: acs (GY169_21770).
- (S)-Lactate <=> Pyruvate. (S)-Lactate + NAD+ <=> Pyruvate + NADH + H+ (R00703, EC 1.1.1.27). Catalysed by L-lactate dehydrogenase: GY169_11390.
- Ethanol <=> Acetaldehyde. Ethanol + NADP+ <=> Acetaldehyde + NADPH + H+ (R00746, EC 1.1.1.2). Catalysed by alcohol/geraniol dehydrogenase (NADP+): GY169_20830.
- Ethanol <=> Acetaldehyde. Ethanol + NAD+ <=> Acetaldehyde + NADH + H+ (R00754, EC 1.1.1.1). Catalysed by S-(hydroxymethyl)glutathione dehydrogenase / alcohol dehydrogenase: GY169_11010; acetaldehyde dehydrogenase / alcohol dehydrogenase: adhE (GY169_10630); alcohol dehydrogenase, propanol-preferring: adhP (GY169_11755); alcohol dehydrogenase: yiaY (GY169_01330), fucO (GY169_23090).
- D-Glucose 1-phosphate => alpha-D-Glucose. D-Glucose 1-phosphate + H2O <=> alpha-D-Glucose + Orthophosphate (R00947, EC 3.1.3.10). Catalysed by glucose-1-phosphatase: agp (GY169_05005); glucose-1-phosphatase: yihX (GY169_23215).
- D-Glucose 1-phosphate <=> alpha-D-Glucose 6-phosphate (R00959, EC 5.4.2.2). Catalysed by phosphoglucomutase: pgm (GY169_16845).
- D-Glucose => alpha-D-Glucose 6-phosphate. Protein N(pi)-phospho-L-histidine + D-Glucose <=> Protein histidine + alpha-D-Glucose 6-phosphate (R02738, EC 2.7.1.199). Catalysed by sugar PTS system EIIA component: crr (GY169_06530); glucose PTS system EIICB or EIICBA component: ptsG (GY169_14540); maltose/glucose PTS system EIICB component: GY169_01295, malX (GY169_03290), GY169_06055, GY169_06660, GY169_12410; glucose PTS system EIICBA or EIICB component: GY169_22925.
- Salicin => Salicin 6-phosphate. Protein N(pi)-phospho-L-histidine + Salicin <=> Protein histidine + Salicin 6-phosphate (R04394, EC 2.7.1.-). Catalysed by beta-glucoside (arbutin/salicin/cellobiose) PTS system EIICB component: ascF (GY169_05205); sugar PTS system EIIA component: crr.
- Salicin 6-phosphate => beta-D-Glucose 6-phosphate. Salicin 6-phosphate + H2O <=> Salicyl alcohol + beta-D-Glucose 6-phosphate (R05134, EC 3.2.1.86). Catalysed by 6-phospho-beta-glucosidase: GY169_13965, GY169_19850, GY169_21565; 6-phospho-beta-glucosidase: GY169_00385, GY169_00540, bglA (GY169_04270), GY169_04645, GY169_05200, GY169_06240, ascB (GY169_08005), GY169_12480, GY169_16275, GY169_22420.
- Arbutin => Arbutin 6-phosphate. Protein N(pi)-phospho-L-histidine + Arbutin <=> Protein histidine + Arbutin 6-phosphate (R05132, EC 2.7.1.-). Catalysed by beta-glucoside (arbutin/salicin/cellobiose) PTS system EIICB component: ascF; sugar PTS system EIIA component: crr.
- Arbutin 6-phosphate => beta-D-Glucose 6-phosphate. Arbutin 6-phosphate + H2O <=> Hydroquinone + beta-D-Glucose 6-phosphate (R05133, EC 3.2.1.86). Catalysed by 6-phospho-beta-glucosidase: GY169_13965, GY169_19850, GY169_21565; 6-phospho-beta-glucosidase: GY169_00385, GY169_00540, bglA, GY169_04645, GY169_05200, GY169_06240, ascB, GY169_12480, GY169_16275, GY169_22420.

[Modules complete in this genome]
- Glycolysis, core module involving three-carbon compounds (M00002)
- Gluconeogenesis, oxaloacetate => fructose-6P (M00003)
- Glycolysis (Embden-Meyerhof pathway), glucose => pyruvate (M00001)
- Pyruvate oxidation, pyruvate => acetyl-CoA (M00307)
